Organism: Legionella wadsworthii. Proteins placed by automatic annotation (unreviewed entries).

Other members. Genes: xapA (NCTC11532_01599, A0A378LRJ2)

Pathway: purine nucleoside salvage (purine metabolism) in Legionella wadsworthii.
